Glutathione biosynthesis in Martelella alba

Class: Sulfur metabolism. Proteins placed by automatic annotation (unreviewed entries).

Sub-pathway: glutathione from L-cysteine and L-glutamate
Step 2 of 2: glutathione synthase (EC 6.3.2.3). Genes: gshB (FJU08_09480, A0A506UAG7)
  gamma-L-glutamyl-L-cysteine + glycine + ATP = glutathione + ADP + phosphate + H(+) [RHEA:13557]
